Solute transport > carrier-mediated transport > CDF superfamily > CaCA family > cation exchanger (NCL/EF-CAX)
Cucumis sativus L., MapMan bin assignment (PLAZA 5.0)

Identifier: 24.2.9.1.4
Parent bin: Solute transport > carrier-mediated transport > CDF superfamily > CaCA family

Genes assigned to this bin (1):
- CsaV3_4G033290
